Protein biosynthesis > ribosome biogenesis > large ribosomal subunit (LSU) > LSU proteome > component RPL6
Glycine max, MapMan bin assignment (PLAZA 5.0)

Identifier: 17.1.2.1.4
Parent bin: Protein biosynthesis > ribosome biogenesis > large ribosomal subunit (LSU) > LSU proteome

Genes assigned to this bin (6):
LOC100784101, LOC100499766, LOC100785356, LOC100809343, LOC100500022, LOC100811720
